DNA replication in Geopseudomonas guangdongensis

Class: Genetic information processing. Proteins placed by automatic annotation (unreviewed entries).

Member: ribonucleoside-diphosphate reductase (EC 1.17.4.1). Genes: SAMN05216580_2876 (A0A1H2IBI2), SAMN05216580_2875 (A0A1H2IBL6)
  a 2'-deoxyribonucleoside 5'-diphosphate + [thioredoxin]-disulfide + H2O = a ribonucleoside 5'-diphosphate + [thioredoxin]-dithiol [RHEA:23252]
